# Chronic myeloid leukemia - Marmota marmota marmota (Alpine marmot)
KEGG pathway mmma05220
Organism: Marmota marmota marmota (Alpine marmot) (Eukaryotes > Animals > Mammals > Rodents)
The steps and any description are KEGG's general ones. This genome's genes are matched to them by orthology.
Class: Human Diseases > Cancer: specific types

[Interactions and regulation (reference wiring, genes placed by orthology)]
- Abl1/Bcr activates Grb2 and Stat5a/107150572 [STAT5B].
- Abl1/Bcr activates the complex of Crkl/Crk + Cbl and Shc1 group (Shc1, Shc2, Shc3, Shc4, 107146439 [SHC1]) by phosphorylation.
- Abl1/Bcr acts indirectly on Myc.
- The complex of Crkl/Crk + Cbl activates Pik3cb group (Pik3cb, Pik3ca, Pik3cd, Pik3r1, Pik3r3, Pik3r2).
- Pik3cb group is linked to Akt3/Akt1/Akt2 via Phosphatidylinositol-3,4,5-trisphosphate.
- Akt3/Akt1/Akt2 activates Chuk/Ikbkb/Ikbkg and Mdm2/107153032 [MDM2]/107158442 [MDM2] by phosphorylation.
- Akt3/Akt1/Akt2 inhibits Bad and Cdkn1b by phosphorylation.
- Bad inhibits Bcl2l1 group (Bcl2l1, 107142240 [BCL2L1], 107143681 [BCL2L1], 107153030 [BCL2L1]).
- Chuk/Ikbkb/Ikbkg phosphorylates Nfkbia.
- Mdm2/107153032 [MDM2]/107158442 [MDM2] inhibits Tp53.
- Grb2 activates Gab2 and Sos1/Sos2.
- Gab2 activates Pik3cb group and Ptpn11/107136763 [PTPN11].
- Sos1/Sos2 activates Hras/Kras/Nras.
- Hras/Kras/Nras activates Braf/Raf1/Araf.
- Braf/Raf1/Araf activates Map2k1/Map2k2 by phosphorylation.
- Map2k1/Map2k2 activates Mapk3/Mapk1 by phosphorylation.
- Stat5a/107150572 [STAT5B] induces expression of Bcl2l1 group.
- Nfkb1/Rela dissociates from Nfkbia.
- 107147876 [CDKN2A] has lost its interaction with Mdm2/107153032 [MDM2]/107158442 [MDM2].
- Tp53 induces expression of Cdkn1a.
- Cdkn1a inhibits the complex of Cdk4/Cdk6 + Ccnd1.
- The complex of Cdk4/Cdk6 + Ccnd1 phosphorylates Rb1.
- 107147876 [CDKN2A] has lost its interaction with the complex of Cdk4/Cdk6 + Ccnd1.
- Tp53 has lost its interaction with Cdkn1a, Gadd45a/Gadd45b/Gadd45g, Bax, Bak1, Ddb2 and Polk.
- E2f1/E2f2/E2f3 dissociates from Rb1.
- Tgfb1/Tgfb2/Tgfb3 activates the complex of Tgfbr2 + Tgfbr1.
- The complex of Tgfbr2 + Tgfbr1 activates Smad3 by phosphorylation.
- Smad4 binds Smad3.
- Mecom activates the complex of Hdac1/Hdac2 + Ctbp1/Ctbp2/107147213 [CTBP].
- Mecom/Runx1 activates the complex of Hdac1/Hdac2 + Ctbp1/Ctbp2/107147213 [CTBP].

[Genes]
- Pik3cb (107143149): phosphatidylinositol 4,5-bisphosphate 3-kinase catalytic subunit beta isoform isoform X1 [K00922; EC 2.7.1.153]
- Pik3ca (107149519): phosphatidylinositol 4,5-bisphosphate 3-kinase catalytic subunit alpha isoform [K00922; EC 2.7.1.153]
- Pik3cd (107155522): phosphatidylinositol 4,5-bisphosphate 3-kinase catalytic subunit delta isoform isoform X1 [K00922; EC 2.7.1.153]
- Cdk4 (107140113): cyclin-dependent kinase 4 [K02089; EC 2.7.11.22]
- Cdk6 (107160066): cyclin-dependent kinase 6 [K02091; EC 2.7.11.22]
- Bad (107135974): bcl2-associated agonist of cell death [K02158]
- Bax (107151268): apoptosis regulator BAX isoform X1 [K02159]
- Nfkb1 (107141352): nuclear factor NF-kappa-B p105 subunit isoform X1 [K02580]
- Pik3r1 (107139438): phosphatidylinositol 3-kinase regulatory subunit alpha isoform X2 [K02649]
- Pik3r3 (107141811): phosphatidylinositol 3-kinase regulatory subunit gamma [K02649]
- Pik3r2 (107145061): phosphatidylinositol 3-kinase regulatory subunit beta [K02649]
- Hras (107157108): GTPase HRas isoform X1 [K02833]
- Sos1 (107137015): son of sevenless homolog 1 [K03099]
- Sos2 (107143517): son of sevenless homolog 2 [K03099]
- Polk (107152268): DNA polymerase kappa isoform X1 [K03511; EC 2.7.7.7]
- Grb2 (107157785): growth factor receptor-bound protein 2 [K04364]
- Braf (107149118): serine/threonine-protein kinase B-raf isoform X7 [K04365; EC 2.7.11.1]
- Raf1 (107150090): RAF proto-oncogene serine/threonine-protein kinase isoform X2 [K04366; EC 2.7.11.1]
- Map2k1 (107138000): dual specificity mitogen-activated protein kinase kinase 1 isoform X1 [K04368; EC 2.7.12.2]
- Map2k2 (107157283): dual specificity mitogen-activated protein kinase kinase 2 [K04369; EC 2.7.12.2]
- Mapk3 (107146562): mitogen-activated protein kinase 3 [K04371; EC 2.7.11.24]
- Mapk1 (107154676): mitogen-activated protein kinase 1 [K04371; EC 2.7.11.24]
- Myc (107142789): myc proto-oncogene protein [K04377]
- Tgfbr2 (107145534): TGF-beta receptor type-2 isoform X1 [K04388; EC 2.7.11.30]
- Gadd45a (107146405): growth arrest and DNA damage-inducible protein GADD45 alpha [K04402]
- Gadd45b (107157267): growth arrest and DNA damage-inducible protein GADD45 beta [K04402]
- Gadd45g (107157608): growth arrest and DNA damage-inducible protein GADD45 gamma [K04402]
- Crkl (107154688): crk-like protein isoform X1 [K04438]
- Crk (107155214): adapter molecule crk isoform X1 [K04438]
- Tp53 (107158007): cellular tumor antigen p53 [K04451]
- Akt3 (107140468): RAC-gamma serine/threonine-protein kinase isoform X2 [K04456; EC 2.7.11.1]
- Akt1 (107151082): RAC-alpha serine/threonine-protein kinase isoform X1 [K04456; EC 2.7.11.1]
- Akt2 (107151462): RAC-beta serine/threonine-protein kinase isoform X1 [K04456; EC 2.7.11.1]
- Mecom (107149498): histone-lysine N-methyltransferase MECOM isoform X15 [K04462; EC 2.1.1.367]
- Chuk (107149793): inhibitor of nuclear factor kappa-B kinase subunit alpha isoform X1 [K04467; EC 2.7.11.10]
- Ctbp1 (107139072): C-terminal-binding protein 1 isoform X1 [K04496; EC 1.1.1.428]
- 107147213: C-terminal-binding protein 2-like [K04496; EC 1.1.1.428]
- Ctbp2 (107152857): C-terminal-binding protein 2 isoform X1 [K04496; EC 1.1.1.428]
- Smad4 (107139501): mothers against decapentaplegic homolog 4 isoform X1 [K04501]
- Ccnd1 (107156886): G1/S-specific cyclin-D1 [K04503]
- Bcl2l1 (107139077): bcl-2-like protein 1 isoform X1 [K04570]
- 107142240: LOW QUALITY PROTEIN: bcl-2-like protein 1 [K04570]
- 107143681: bcl-2-like protein 1 [K04570]
- 107153030: bcl-2-like protein 1 [K04570]
- Tgfbr1 (107147762): TGF-beta receptor type-1 isoform X2 [K04674; EC 2.7.11.30]
- Cbl (107145778): E3 ubiquitin-protein ligase CBL isoform X1 [K04707; EC 2.3.2.27]
- Nfkbia (107143750): NF-kappa-B inhibitor alpha [K04734]
- Rela (107156942): transcription factor p65 [K04735]
- Hdac1 (107142001): histone deacetylase 1 [K06067; EC 3.5.1.98]
- Hdac2 (107154686): histone deacetylase 2 [K06067; EC 3.5.1.98]
- 107146439: SHC-transforming protein 1 [K06279]
- Shc1 (107156736): SHC-transforming protein 1 [K06279]
- Rb1 (107141039): retinoblastoma-associated protein isoform X2 [K06618]
- Abl1 (107151996): tyrosine-protein kinase ABL1 isoform X1 [K06619; EC 2.7.10.2]
- E2f3 (107149286): transcription factor E2F3 [K06620]
- 107147876: cyclin-dependent kinase 4 inhibitor B-like [K06621]
- Cdkn1b (107152676): cyclin-dependent kinase inhibitor 1B [K06624]
- Cdkn1a (107143854): cyclin-dependent kinase inhibitor 1 [K06625]
- Mdm2 (107139728): E3 ubiquitin-protein ligase Mdm2 [K06643; EC 2.3.2.27]
- 107153032: E3 ubiquitin-protein ligase Mdm2-like [K06643; EC 2.3.2.27]
- 107158442: LOW QUALITY PROTEIN: E3 ubiquitin-protein ligase Mdm2-like [K06643; EC 2.3.2.27]
- Ikbkb (107159633): inhibitor of nuclear factor kappa-B kinase subunit beta isoform X1 [K07209; EC 2.7.11.10]
- Ikbkg (107160284): NF-kappa-B essential modulator isoform X3 [K07210]
- 107136763: tyrosine-protein phosphatase non-receptor type 11 [K07293; EC 3.1.3.48]
- Ptpn11 (107158652): tyrosine-protein phosphatase non-receptor type 11 isoform X2 [K07293; EC 3.1.3.48]
- Kras (107152729): GTPase KRas isoform X1 [K07827]
- Nras (107156178): GTPase NRas [K07828]
- Gab2 (107135471): GRB2-associated-binding protein 2 [K08091]
- Runx1 (107136457): runt-related transcription factor 1 isoform X2 [K08367]
- Araf (107144326): serine/threonine-protein kinase A-Raf isoform X1 [K08845; EC 2.7.11.1]
- Bcr (107154530): breakpoint cluster region protein [K08878; EC 2.7.11.1]
- E2f2 (107141554): transcription factor E2F2 isoform X1 [K09389]
- Ddb2 (107135807): DNA damage-binding protein 2 isoform X1 [K10140]
- Stat5a (107150571): signal transducer and activator of transcription 5A isoform X1 [K11223]
- 107150572: signal transducer and activator of transcription 5B isoform X1 [K11224]
- Tgfb1 (107151630): transforming growth factor beta-1 proprotein [K13375]
- Tgfb2 (107140543): transforming growth factor beta-2 proprotein isoform X2 [K13376]
- Tgfb3 (107149439): transforming growth factor beta-3 proprotein [K13377]
- Bak1 (107143808): bcl-2 homologous antagonist/killer [K14021]
- Shc2 (107157391): SHC-transforming protein 2 [K17447]
- Shc3 (107157649): SHC-transforming protein 3 [K17448]
- Shc4 (107138120): SHC-transforming protein 4 [K17449]
- E2f1 (107140105): transcription factor E2F1 [K17454]
- Smad3 (107137992): mothers against decapentaplegic homolog 3 isoform X2 [K23605]
